Acinetobacter pittii XH1728

Carbohydrate-active enzymes of this genome, by CAZy family (locus or protein name [GenBank protein]).
Taxonomy ID: 48296
Lineage: cellular organisms; Bacteria; Pseudomonadati; Pseudomonadota; Gammaproteobacteria; Moraxellales; Moraxellaceae; Acinetobacter; Acinetobacter calcoaceticus/baumannii complex
Glycoside Hydrolases (GH) in 24 proteins; GlycosylTransferases (GT) in 21 proteins; Polysaccharide Lyases (PL) in 1 proteins; Carbohydrate Esterases (CE) in 4 proteins; Carbohydrate-Binding Modules (CBM) in 4 proteins

GH3
  ABLC01_15935 (NagZ) [XDO85619.1]
GH19
  ABLC01_00580 [XDO86199.1]
GH23
  ABLC01_21330 [XDO88432.1]
  ABLC01_02360 (SlT) [XDO86526.1]
  ABLC01_09795 [XDO84484.1]
  ABLC01_17485 [XDO85907.1]
  ABLC01_04125 [XDO86842.1]
  ABLC01_07775 [XDO87531.1]
  ABLC01_04140 (YfhD) [XDO86845.1]
  ABLC01_21345 [XDO88435.1]
GH23+CBM50+CBM50+CBM50+CBM50+CBM50+CBM50+CBM50+CBM50
  ABLC01_13055 (MltD) [XDO85102.1]
GH24
  ABLC01_05370 [XDO87079.1]
  ABLC01_07215 [XDO87427.1]
GH25
  ABLC01_17430 (YegX) [XDO85896.1]
GH103
  ABLC01_18430 [XDO86072.1]
  ABLC01_05875 (MltB) [XDO87173.1]
GH104
  ABLC01_05350 [XDO87075.1]
GH108
  ABLC01_09765 [XDO84478.1]
  ABLC01_07810 [XDO87538.1]
  ABLC01_12160 [XDO84932.1]
GHnc
  ABLC01_20430 (fragment) [XDO88137.1]
  ABLC01_04595 (MltG) [XDO86929.1]
  ABLC01_05870 [XDO87172.1]
GT2
  ABLC01_18150 [XDO86024.1]
  ABLC01_18100 [XDO86015.1]
  ABLC01_02775 [XDO86596.1]
  ABLC01_12065 [XDO84913.1]
  ABLC01_06750 (PgaC) [XDO87336.1]
  ABLC01_13650 (PgaC) [XDO85214.1]
  ABLC01_18095 [XDO86014.1]
  ABLC01_04810 (IcaA) [XDO86967.1]
GT4
  ABLC01_02765 [XDO86594.1]
  ABLC01_16250 (LpsB) [XDO85680.1]
  ABLC01_15925 [XDO87933.1]
GT19
  ABLC01_09455 (LpxB) [XDO84420.1]
GT20
  ABLC01_14395 [XDO85345.1]
GT28
  ABLC01_00715 (MurG) [XDO86225.1]
GT30
  ABLC01_00835 (KdtA) [XDO86248.1]
GT51
  ABLC01_13400 (MtgA) [XDO85167.1]
  ABLC01_01465 (PonA) [XDO86362.1]
  ABLC01_06050 (MrcB) [XDO87206.1]
GT119
  ABLC01_05880 (RodA) [XDO87174.1]
  ABLC01_17195 (FtsW) [XDO85850.1]
GTnc
  ABLC01_18115 (fragment) [XDO86017.1]
PL42
  ABLC01_09775 [XDO84480.1]
CE4
  ABLC01_00640 (PuuE) [XDO86211.1]
  ABLC01_20825 (PuuE) [XDO88414.1]
CE4+GH153
  ABLC01_13655 (PgaB) [XDO85215.1]
CE11
  ABLC01_00745 (LpxC) [XDO86231.1]
CBM50
  ABLC01_14310 (LysM) [XDO85328.1]
  ABLC01_17550 [XDO85914.1]
  ABLC01_05395 (NlpD) [XDO87084.1]